Organism: Paenibacillus rigui. Proteins placed by automatic annotation (unreviewed entries).

Sub-pathway: (S)-malate from isocitrate
Step 2 of 2: malate synthase (EC 2.3.3.9). Genes: glcB (CF651_15080, A0A229UQD2)
  glyoxylate + acetyl-CoA + H2O = (S)-malate + CoA + H(+) [RHEA:18181]

Pathway: glyoxylate cycle (carbohydrate metabolism) in Paenibacillus rigui.
